Organism: Halogranum amylolyticum. Proteins placed by automatic annotation (unreviewed entries).

Member: diphthine synthase (EC 2.1.1.98). Genes: dphB (SAMN04487948_102159, A0A1H8P977)
  2-[(3S)-amino-3-carboxypropyl]-L-histidyl-[translation elongation factor 2] + 3 S-adenosyl-L-methionine = diphthine-[translation elongation factor 2] + 3 S-adenosyl-L-homocysteine + 3 H(+) [RHEA:36415]
Member: 2-(3-amino-3-carboxypropyl)histidine synthase (EC 2.5.1.108). Genes: SAMN04487948_10657 (A0A1H8T704)
  L-histidyl-[translation elongation factor 2] + S-adenosyl-L-methionine = 2-[(3S)-amino-3-carboxypropyl]-L-histidyl-[translation elongation factor 2] + S-methyl-5'-thioadenosine + H(+) [RHEA:36783]

Pathway: peptidyl-diphthamide biosynthesis (protein modification) in Halogranum amylolyticum.
